Pseudescherichia vulneris KY109
===============================

Carbohydrate-active enzymes of this genome, by CAZy family (locus or protein name [GenBank protein]).
Taxonomy ID: 566
Lineage: cellular organisms; Bacteria; Pseudomonadati; Pseudomonadota; Gammaproteobacteria; Enterobacterales; Enterobacteriaceae; Pseudescherichia
Glycoside Hydrolases (GH) in 58 proteins; GlycosylTransferases (GT) in 46 proteins; Polysaccharide Lyases (PL) in 2 proteins; Carbohydrate Esterases (CE) in 5 proteins; Carbohydrate-Binding Modules (CBM) in 11 proteins

GH1
  LMA04_15875 [WAH51579.1]
  LMA04_16785 [WAH51743.1]
  LMA04_12150 [WAH50900.1]
  LMA04_18820 [WAH52114.1]
GH1+GT4
  LMA04_15110 [WAH51434.1]
GH2
  LMA04_09240 (LacZ) [WAH54179.1]
  LMA04_15955 [WAH51593.1]
  LMA04_07370 [WAH53842.1]
GH3
  LMA04_04115 (NagZ) [WAH53241.1]
  LMA04_19500 (BglX) [WAH52243.1]
GH4
  LMA04_17620 [WAH51893.1]
GH8
  LMA04_11490 (BcsZ) [WAH50778.1]
  LMA04_11530 [WAH50786.1]
GH13
  LMA04_11760 [WAH50828.1]
  LMA04_20280 (AmyA) [WAH52380.1]
  LMA04_02330 (TreY) [WAH52914.1]
GH15
  LMA04_02975 [WAH53029.1]
GH19
  LMA04_11680 [WAH50813.1]
GH23
  LMA04_00730 [WAH52620.1]
  LMA04_08795 (MltC) [WAH54105.1]
  LMA04_00840 (EmtA) [WAH52641.1]
  LMA04_13910 (SltY) [WAH51208.1]
  LMA04_17450 (MltF) [WAH51860.1]
  LMA04_17925 [WAH51951.1]
GH23+CBM50+CBM50
  LMA04_08045 (MltD) [WAH53967.1]
GH24
  LMA04_18555 [WAH52065.1]
  LMA04_17980 [WAH51962.1]
  LMA04_00615 [WAH52597.1]
  LMA04_20760 [WAH52467.1]
GH31
  LMA04_05530 [WAH53508.1]
  LMA04_12045 (YicI) [WAH50882.1]
  LMA04_15945 [WAH51591.1]
GH32
  LMA04_01935 [WAH52843.1]
GH36
  LMA04_12750 [WAH51010.1]
GH37
  LMA04_11415 [WAH50763.1]
  LMA04_00860 [WAH52645.1]
GH43
  LMA04_08510 [WAH54051.1]
GH43+CBM91
  LMA04_14350 [WAH51292.1]
GH73
  LMA04_04295 (FlgJ) [WAH53274.1]
GH77
  LMA04_11035 (MalQ) [WAH50689.1]
GH88
  LMA04_09375 [WAH54201.1]
GH102
  LMA04_16345 (MltA) [WAH51660.1]
GH103
  LMA04_16835 (MltB) [WAH51751.1]
GH105
  LMA04_20600 [WAH52437.1]
GH154
  LMA04_09385 [WAH54203.1]
GH186
  LMA04_04450 (MdoG) [WAH54440.1]
  LMA04_02085 [WAH52869.1]
GHnc
  LMA04_21420 [WAH54825.1]
  LMA04_21655 [WAH54869.1]
  LMA04_12220 [WAH50913.1]
  LMA04_11755 [WAH50827.1]
  LMA04_04210 (YceG) [WAH53257.1]
GT1
  LMA04_16095 [WAH51618.1]
GT2
  LMA04_11875 [WAH50850.1]
  LMA04_19755 (WcaA) [WAH52289.1]
  LMA04_16630 (PgaC) (fragment) [WAH51712.1]
  LMA04_04445 (MdoH) [WAH53303.1]
  LMA04_19875 (fragment) [WAH54554.1]
  LMA04_11550 (BcsA) [WAH50789.1]
  LMA04_19880 [WAH52311.1]
  LMA04_20250 [WAH52375.1]
  LMA04_15985 [WAH51598.1]
  LMA04_17960 [WAH51958.1]
  LMA04_19775 (WcaE) [WAH52293.1]
  LMA04_11500 (BcsA) [WAH50780.1]
GT2+GT2
  LMA04_20310 [WAH52386.1]
GT2+GT4
  LMA04_20305 [WAH52385.1]
GT4
  LMA04_19765 (WcaC) [WAH52291.1]
  LMA04_19890 [WAH52313.1]
  LMA04_11930 [WAH50861.1]
  LMA04_19830 (WcaL) [WAH52303.1]
  LMA04_19885 [WAH52312.1]
  LMA04_19800 (WcaI) [WAH52298.1]
GT5
  LMA04_11075 (GlgA) [WAH50697.1]
GT9
  LMA04_11900 (RfaC) [WAH50855.1]
  LMA04_11910 [WAH50857.1]
  LMA04_11915 [WAH50858.1]
  LMA04_11935 (RfaQ) [WAH50862.1]
  LMA04_11895 (RfaF) [WAH50854.1]
GT19
  LMA04_08185 (LpxB) [WAH53989.1]
GT20
  LMA04_20480 (OtsA) [WAH52415.1]
GT26
  LMA04_13185 (RffM) [WAH51089.1]
GT28
  LMA04_08610 (MurG) [WAH54071.1]
GT30
  LMA04_11940 (WaaA) [WAH50863.1]
GT35
  LMA04_11070 (GlgP) [WAH50696.1]
  LMA04_11040 (MalP) [WAH50690.1]
GT51
  LMA04_10145 (MtgA) [WAH54342.1]
  LMA04_17635 (PbpC) [WAH51896.1]
  LMA04_08340 (MrcB) [WAH54020.1]
  LMA04_10945 (MrcA) [WAH50672.1]
GT56
  LMA04_13175 [WAH51087.1]
GT119
  LMA04_06415 (MrdB) [WAH53664.1]
  LMA04_08615 (FtsW) [WAH54072.1]
GT120
  LMA04_13180 (WzyE) [WAH51088.1]
GT131
  LMA04_19870 [WAH52310.1]
  LMA04_20240 [WAH52373.1]
PL22
  LMA04_15695 [WAH51545.1]
  LMA04_16150 [WAH51626.1]
CE4
  LMA04_04785 (PuuE) [WAH53364.1]
CE4+GH153
  LMA04_16625 (PgaB) [WAH51711.1]
CE8
  LMA04_05840 [WAH53566.1]
CE9
  LMA04_06280 (NagA) [WAH53643.1]
CE11
  LMA04_08580 (LpxC) [WAH54065.1]
CBM34+GH13
  LMA04_07665 (MalZ) [WAH53900.1]
CBM48+GH13
  LMA04_02325 (TreZ) [WAH52913.1]
  LMA04_11090 (GlgB) [WAH50700.1]
  LMA04_11085 (GlgX) [WAH50699.1]
  LMA04_02335 (GlgX) [WAH52915.1]
CBM50
  LMA04_00145 (MepM) [WAH52511.1]
  LMA04_16580 (NlpD) [WAH51703.1]
  LMA04_20260 (LysM) [WAH52376.1]
  LMA04_15935 [WAH51590.1]